A KEGG organism pathway
Organism: Waddlia chondrophila (Prokaryotes > Bacteria > Chlamydiota > Waddlia)
Genes are placed on KEGG's reference pathway by orthology. The organism may not use every step.

Reactions:
- 3-Hydroxyanthranilate => Cinnavalininate. 2 3-Hydroxyanthranilate + 4 Oxygen <=> Cinnavalininate + 2 Superoxide + 2 Hydrogen peroxide + 2 H+ (R02670, EC 1.11.1.6). Catalysed by catalase: katA (wcw_0655).
- 2-Oxoadipate => Glutaryl-CoA. 2-Oxoadipate + CoA + NAD+ <=> Glutaryl-CoA + CO2 + NADH + H+ (R01933, EC 1.2.1.-). Catalysed by dihydrolipoyl dehydrogenase: lpdA1 (wcw_0100), lpdA2 (wcw_0999); 2-oxoglutarate dehydrogenase E2 component (dihydrolipoamide succinyltransferase): sucB (wcw_0998).
- Crotonoyl-CoA => (S)-3-Hydroxybutanoyl-CoA. (S)-3-Hydroxybutanoyl-CoA <=> Crotonoyl-CoA + H2O (R03026, EC 4.2.1.17). Catalysed by 3-hydroxyacyl-CoA dehydrogenase / enoyl-CoA hydratase / 3-hydroxybutyryl-CoA epimerase: fadB (wcw_1274).
- (S)-3-Hydroxybutanoyl-CoA => Acetoacetyl-CoA. (S)-3-Hydroxybutanoyl-CoA + NAD+ <=> Acetoacetyl-CoA + NADH + H+ (R01975, EC 1.1.1.35). Catalysed by 3-hydroxyacyl-CoA dehydrogenase / enoyl-CoA hydratase / 3-hydroxybutyryl-CoA epimerase: fadB.
- Acetoacetyl-CoA => Acetyl-CoA. 2 Acetyl-CoA <=> CoA + Acetoacetyl-CoA (R00238, EC 2.3.1.9). Catalysed by acetyl-CoA C-acetyltransferase: wcw_1471.

Compounds on the reference map, across all species:
Acetyl-CoA; L-Tryptophan; Anthranilate; 2-Oxoadipate; L-Kynurenine; Indolepyruvate; Acetoacetyl-CoA; Tryptamine; Indole; Glutaryl-CoA; 3-Hydroxyanthranilate; Indole-3-acetaldehyde; 5-Hydroxy-L-tryptophan; Serotonin; Crotonoyl-CoA; Indole-3-acetate; Indole-3-ethanol; N-Acetylserotonin; 7,8-Dihydroxykynurenate; (S)-3-Hydroxybutanoyl-CoA; 7,8-Dihydro-7,8-dihydroxykynurenate; 4-(2-Aminophenyl)-2,4-dioxobutanoate; Melatonin; 4-Hydroxy-2-quinolinecarboxylic acid; 2-Aminophenol; 2-Aminophenoxazin-3-one; N-Acetylisatin; 2-Aminomuconate; N-Acetylindoxyl; Xanthurenic acid; (Indol-3-yl)acetamide; L-Formylkynurenine; 2,3-Dihydroxyindole; Indole-3-acetaldehyde oxime; 3-Indoleacetonitrile; 3-Hydroxy-L-kynurenine; (Indol-3-yl)glycolaldehyde; gamma-Oxalocrotonate; 2-Formylaminobenzaldehyde; Quinolinate; 2-Aminomuconate semialdehyde; 2-Amino-3-carboxymuconate semialdehyde; 5-Hydroxyindoleacetaldehyde; 5-Hydroxyindoleacetate; 3-Hydroxykynurenamine; 4,8-Dihydroxyquinoline; 5-Hydroxykynurenamine; 4,6-Dihydroxyquinoline; Cinnavalininate; 5-(3'-Carboxy-3'-oxopropenyl)-4,6-dihydroxypicolinate; Formyl-N-acetyl-5-methoxykynurenamine; 6-Hydroxymelatonin; 3-Methylindolepyruvate; 4-(2-Amino-3-hydroxyphenyl)-2,4-dioxobutanoate; 5-Hydroxyindolepyruvate; Formyl-5-hydroxykynurenamine; 5-Hydroxy-N-formylkynurenine; 5-Hydroxykynurenine; 4-(2-Amino-5-hydroxyphenyl)-2,4-dioxobutanoate; Formylanthranilate; 5-(2'-Formylethyl)-4,6-dihydroxypicolinate; 5-(2'-Carboxyethyl)-4,6-dihydroxypicolinate; 5-(3'-Carboxy-3'-oxopropyl)-4,6-dihydroxypicolinate; Indoxyl; 5-Methoxytryptamine; 5-Methoxyindoleacetate; 6-Hydroxykynurenate; 8-Methoxykynurenate; 3-Methoxyanthranilate; 5-Hydroxyindoleacetylglycine; 3-Methyldioxyindole; 2-Formaminobenzoylacetate; Glucobrassicin; N-Methylserotonin; N-Methyltryptamine; Skatole; Picolinic acid; Indolylmethylthiohydroximate; Indolylmethyl-desulfoglucosinolate; S-(Indolylmethylthiohydroximoyl)-L-cysteine; N-Hydroxyl-tryptamine; (R)-(Indol-3-yl)lactate; 2-Oxoindole-3-acetate

The pathway described above: Tryptophan metabolism - Waddlia chondrophila
KEGG pathway wch00380
Class: Metabolism > Amino acid metabolism

Related pathways:
- Glycolysis / Gluconeogenesis; Benzoate degradation; Phenylalanine, tyrosine and tryptophan biosynthesis; Nicotinate and nicotinamide metabolism
